Protoporphyrin-IX biosynthesis in Aurantimonas manganoxydans SI85-9A1

Class: Porphyrin-containing compound metabolism. Proteins placed by automatic annotation (unreviewed entries).

Sub-pathway: 5-aminolevulinate from glycine
Step 1 of 1: 5-aminolevulinate synthase (EC 2.3.1.37). Genes: SI859A1_03094 (Q1YFT5)
  succinyl-CoA + glycine + H(+) = 5-aminolevulinate + CO2 + CoA [RHEA:12921]

Sub-pathway: coproporphyrinogen-III from 5-aminolevulinate
Step 1 of 4: porphobilinogen synthase (EC 4.2.1.24). Genes: SI859A1_01576 (Q1YIA5)
  2 5-aminolevulinate = porphobilinogen + 2 H2O + H(+) [RHEA:24064]
Step 2 of 4: hydroxymethylbilane synthase (EC 2.5.1.61). Genes: hemC (SI859A1_03652, Q1YDX3)
  4 porphobilinogen + H2O = hydroxymethylbilane + 4 NH4(+) [RHEA:13185]
Step 4 of 4: uroporphyrinogen decarboxylase (EC 4.1.1.37). Genes: hemE (SI859A1_03569, Q1YE49)
  uroporphyrinogen III + 4 H(+) = coproporphyrinogen III + 4 CO2 [RHEA:19865]

Sub-pathway: protoporphyrinogen-IX from coproporphyrinogen-III (O2 route)
Step 1 of 1: coproporphyrinogen oxidase (EC 1.3.3.3). Genes: hemF (SI859A1_02438, Q1YLV9)
  coproporphyrinogen III + O2 + 2 H(+) = protoporphyrinogen IX + 2 CO2 + 2 H2O [RHEA:18257]

Sub-pathway: protoporphyrin-IX from protoporphyrinogen-IX
Step 1 of 1. Genes: SI859A1_03570 (Q1YE48)
  protoporphyrinogen IX + 3 A = protoporphyrin IX + 3 AH2 [RHEA:62000]
